GDP-L-fucose biosynthesis via de novo pathway in Neotamlana nanhaiensis

Class: Nucleotide-sugar biosynthesis. Proteins placed by automatic annotation (unreviewed entries).

Sub-pathway: GDP-L-fucose from GDP-alpha-D-mannose
Step 2 of 2: GDP-L-fucose synthase (EC 1.1.1.271). Genes: fcl (PK35_07335, A0A0D7W4K5)
  GDP-beta-L-fucose + NADP(+) = GDP-4-dehydro-alpha-D-rhamnose + NADPH + H(+) [RHEA:18885]
